Molybdopterin biosynthesis in Arcticibacterium luteifluviistationis SM1504T

Genome GCF_003258705.1 (Bacteroidota); 9 of 12 orthologous groups present.

- ModA, ABC-type molybdate transport system, periplasmic component (COG0725): DJ013_RS03095 (WP_111370311.1, 245 aa)
- ModB, ABC-type molybdate transport system, permease component (COG4149): DJ013_RS03105 (WP_204356570.1, 224 aa)
- MoaA, GTP 3',8-cyclase MoaA (COG2896; EC 4.1.99.22): DJ013_RS15720 (WP_111372903.1, 326 aa)
  GTP + AH2 + S-adenosyl-L-methionine = (8S)-3',8-cyclo-7,8-dihydroguanosine 5'-triphosphate + 5'-deoxyadenosine + L-methionine + A + H(+)
- MoaC, Molybdenum cofactor biosynthesis enzyme MoaC (COG0315; EC 4.6.1.17): DJ013_RS16670 (WP_111373085.1, 163 aa)
  (8S)-3',8-cyclo-7,8-dihydroguanosine 5'-triphosphate = cyclic pyranopterin phosphate + diphosphate
- MoaE, Molybdopterin synthase catalytic subunit MoaE (COG0314; EC 2.8.1.12): DJ013_RS16680 (WP_111373087.1, 144 aa)
  2 [molybdopterin-synthase sulfur-carrier protein]-C-terminal-Gly-aminoethanethioate + cyclic pyranopterin phosphate + H2O = molybdopterin + 2 [molybdopterin-synthase sulfur-carrier protein]-C-terminal Gly-Gly + 2 H(+)
- MoaD, Molybdopterin synthase sulfur carrier subunit MoaD (COG1977; EC 2.8.1.12): DJ013_RS16685 (WP_111374312.1, 80 aa)
  2 [molybdopterin-synthase sulfur-carrier protein]-C-terminal-Gly-aminoethanethioate + cyclic pyranopterin phosphate + H2O = molybdopterin + 2 [molybdopterin-synthase sulfur-carrier protein]-C-terminal Gly-Gly + 2 H(+)
- MobA, Molybdopterin-guanine dinucleotide biosynthesis protein A (COG0746; EC 2.7.7.77): DJ013_RS16675 (WP_111373086.1, 365 aa)
  Mo-molybdopterin + GTP + H(+) = Mo-molybdopterin guanine dinucleotide + diphosphate
- ThiF, Molybdopterin biosynthesis adenylyltransferase (COG0476; EC 2.7.7.80): DJ013_RS17230 (WP_111373188.1, 357 aa)
  [molybdopterin-synthase sulfur-carrier protein]-C-terminal Gly-Gly + ATP + H(+) = [molybdopterin-synthase sulfur-carrier protein]-C-terminal Gly-Gly-AMP + diphosphate
- MoeA, Molybdopterin Mo-transferase (COG0303; EC 2.10.1.1): DJ013_RS16695 (WP_111373089.1, 396 aa)
  adenylyl-molybdopterin + molybdate = Mo-molybdopterin + AMP + H(+)
Not found in this genome: ModC (COG4148), MobB (COG1763), MoaB (COG0521)
